MapMan bin: Solute transport > carrier-mediated transport > VIT family
Species: Ostreococcus lucimarinus
Database: MapMan bin assignment (Mercator4 X4, Ensembl Plants 39)
Identifier: 24.2.12
Parent bin: Solute transport > carrier-mediated transport
Child terms with annotated genes: Solute transport > carrier-mediated transport > VIT family > metal cation transporter (VIT-type) (1)

Solute transport > carrier-mediated transport > VIT family > metal cation transporter (VIT-type) (1):
OSTLU_7084
